Organism: Longimycelium tulufanense. Proteins placed by automatic annotation (unreviewed entries).

Member: glycerol-3-phosphate dehydrogenase [NAD(P)(+)] (EC 1.1.1.94); glycerol-3-phosphate dehydrogenase (NAD(+)) (EC 1.1.1.8). Genes: gpsA (GCM10012275_09580, A0A8J3FV38)
  sn-glycerol 3-phosphate + NAD(+) = dihydroxyacetone phosphate + NADH + H(+) [RHEA:11092]
  sn-glycerol 3-phosphate + NADP(+) = dihydroxyacetone phosphate + NADPH + H(+) [RHEA:11096]

Pathway: glycerophospholipid metabolism (membrane lipid metabolism) in Longimycelium tulufanense.
